L-serine biosynthesis in Thermosinus carboxydivorans Nor1

Class: Amino-acid biosynthesis. Proteins placed by automatic annotation (unreviewed entries).

Sub-pathway: L-serine from 3-phospho-D-glycerate
Step 1 of 3: phosphoglycerate dehydrogenase (EC 1.1.1.95); 2-oxoglutarate reductase (EC 1.1.1.399). Genes: TcarDRAFT_0056 (A1HUC3)
  (2R)-3-phosphoglycerate + NAD(+) = 3-phosphooxypyruvate + NADH + H(+) [RHEA:12641]
  (R)-2-hydroxyglutarate + NAD(+) = 2-oxoglutarate + NADH + H(+) [RHEA:49612]
